Organism: Roseovarius mucosus SMR3, genome GCF_002080415.1 (Alphaproteobacteria); 7 of 10 orthologous groups of one pathway present.

- ThrA, Homoserine dehydrogenase (COG0460; EC 1.1.1.3): ROSMUCSMR3_RS04730 (WP_008280444.1, 428 aa)
  (1) L-homoserine + NAD(+) = L-aspartate 4-semialdehyde + NADH + H(+). (2) L-homoserine + NADP(+) = L-aspartate 4-semialdehyde + NADPH + H(+)
- MetA, Homoserine O-succinyltransferase (COG1897; EC 2.3.1.46): ROSMUCSMR3_RS19660 (WP_081508474.1, 307 aa)
  L-homoserine + succinyl-CoA = O-succinyl-L-homoserine + CoA
- MetC, Cystathionine gamma-synthase (COG0626; EC 2.5.1.48): ROSMUCSMR3_RS01680 (WP_081506240.1, 380 aa), ROSMUCSMR3_RS18135 (WP_008280329.1, 394 aa)
  O-succinyl-L-homoserine + L-cysteine = L,L-cystathionine + succinate + H(+)
- MET17, O-acetylhomoserine sulfhydrylase (COG2873; EC 2.5.1.49): ROSMUCSMR3_RS05380 (WP_037297460.1, 426 aa)
  O-acetyl-L-homoserine + methanethiol = L-methionine + acetate + H(+)
- MetH1, Methionine synthase I (cobalamin-dependent), methyltransferase domain (COG0646; EC 2.1.1.13): ROSMUCSMR3_RS00270 (WP_081506081.1, 336 aa)
  (6S)-5-methyl-5,6,7,8-tetrahydrofolate + L-homocysteine = (6S)-5,6,7,8-tetrahydrofolate + L-methionine
- MetH2, Methionine synthase I, cobalamin-binding domain (COG1410; EC 2.1.1.13): ROSMUCSMR3_RS00030 (WP_081506056.1, 353 aa)
  (6S)-5-methyl-5,6,7,8-tetrahydrofolate + L-homocysteine = (6S)-5,6,7,8-tetrahydrofolate + L-methionine
- MetK, S-adenosylmethionine synthetase (COG0192; EC 2.5.1.6): ROSMUCSMR3_RS04585 (WP_081506594.1, 388 aa)
  L-methionine + ATP + H2O = S-adenosyl-L-methionine + phosphate + diphosphate
Not found in this genome: MET2 (COG2021), MetE (COG0620), MetK2 (COG1812)

Pathway or system: Methionine biosynthesis.
